Pathway: Ribosome biogenesis in eukaryotes - Pseudomonas kermanshahensis
KEGG pathway pkm03008
Organism: Pseudomonas kermanshahensis (Prokaryotes > Bacteria > other Gammaproteobacteria > Pseudomonas)
Genes are placed on KEGG's reference pathway by orthology. The organism may not use every step.
Only part of this genome's gene assignments is listed here.
Class: Genetic Information Processing > Translation

[Genes]
- rnc (PZ739_22470): ribonuclease III [K03685; EC 3.1.26.3]
- PZ739_15425: serine protein kinase RIO [K07178; EC 2.7.11.1]
- orn (PZ739_25205): oligoribonuclease [K13288; EC 3.1.-.-]
